Ubiquinone biosynthesis in Micractinium conductrix

Class: Cofactor biosynthesis. Proteins placed by automatic annotation (unreviewed entries).

Member: 2-methoxy-6-polyprenyl-1,4-benzoquinol methylase (EC 2.1.1.201). Genes: COQ5 (C2E20_7519, A0A2P6V4D8)
  a 2-methoxy-6-(all-trans-polyprenyl)benzene-1,4-diol + S-adenosyl-L-methionine = a 5-methoxy-2-methyl-3-(all-trans-polyprenyl)benzene-1,4-diol + S-adenosyl-L-homocysteine + H(+) [RHEA:28286]
Member: 3-demethylubiquinol 3-O-methyltransferase (EC 2.1.1.64); polyprenyldihydroxybenzoate methyltransferase (EC 2.1.1.114). Genes: COQ3 (C2E20_4048, A0A2P6VF73)
  a 3-demethylubiquinol + S-adenosyl-L-methionine = a ubiquinol + S-adenosyl-L-homocysteine + H(+) [RHEA:44380]
  a 3-demethylubiquinone + S-adenosyl-L-methionine = a ubiquinone + S-adenosyl-L-homocysteine [RHEA:81215]
  a 3,4-dihydroxy-5-(all-trans-polyprenyl)benzoate + S-adenosyl-L-methionine = a 4-hydroxy-3-methoxy-5-(all-trans-polyprenyl)benzoate + S-adenosyl-L-homocysteine + H(+) [RHEA:44452]
Member: 4-hydroxybenzoate polyprenyltransferase (EC 2.5.1.39). Genes: C2E20_1531 (A0A2P6VP46)
  an all-trans-polyprenyl diphosphate + 4-hydroxybenzoate = a 4-hydroxy-3-(all-trans-polyprenyl)benzoate + diphosphate [RHEA:44504]
Member: 4-hydroxy-3-methoxy-5-polyprenylbenzoate decarboxylase (EC 4.1.1.130). Genes: g50 (C2E20_0050, A0A2P6VR25)
  a 4-hydroxy-3-methoxy-5-(all-trans-polyprenyl)benzoate + H(+) = a 2-methoxy-6-(all-trans-polyprenyl)phenol + CO2 [RHEA:81179]
Other members. Genes: C2E20_3958 (A0A2P6VEY9)
